Organism: Glycine max
Source: MapMan bin assignment (PLAZA 5.0)

ATP-dependent phosphofructokinase (3):
LOC100794539 LOC100793883 LOC100780164

Fructose-1,6-bisphosphate aldolase (6):
LOC100775844, LOC100786504, LOC100798677, LOC100802732, LOC100818383, LOC100818915

Triosephosphate isomerase (4):
LOC100798459 LOC100799358 LOC100812398 LOC100819824

Glyceraldehyde 3-phosphate dehydrogenase (2):
- LOC100789951 (glyceraldehyde-3-phosphate dehydrogenase GAPCP1, chloroplastic)
- LOC100804853 (glyceraldehyde-3-phosphate dehydrogenase GAPCP1, chloroplastic)

Phosphoglycerate kinase (2):
LOC100801951 LOC100795933

Phosphoglycerate mutase (7):
Glyma.08G144433, Glyma.14G170700, LOC100777582, LOC100784422, LOC100790852, LOC100802621, LOC100804183

Enolase (2):
LOC100787451 LOC100809646

Pyruvate kinase (9):
- LOC100815822 (plastidial pyruvate kinase 2)
- LOC100797214 (pyruvate kinase isozyme A, chloroplastic)
- LOC100809327 (plastidial pyruvate kinase 2)
- LOC100818193 (plastidial pyruvate kinase 2)
- LOC100787043 (pyruvate kinase isozyme A, chloroplastic)
- LOC100776984 (pyruvate kinase isozyme G, chloroplastic)
- LOC100780404 (pyruvate kinase isozyme A, chloroplastic)
- LOC100780644 (pyruvate kinase isozyme A, chloroplastic)
- LOC100803036 (plastidial pyruvate kinase 2)

MapMan bin: Carbohydrate metabolism > plastidial glycolysis
Identifier: 3.12
Parent bin: Carbohydrate metabolism
Child terms with annotated genes: Carbohydrate metabolism > plastidial glycolysis > ATP-dependent phosphofructokinase (3); Carbohydrate metabolism > plastidial glycolysis > fructose-1,6-bisphosphate aldolase (6); Carbohydrate metabolism > plastidial glycolysis > triosephosphate isomerase (4); Carbohydrate metabolism > plastidial glycolysis > glyceraldehyde 3-phosphate dehydrogenase (2); Carbohydrate metabolism > plastidial glycolysis > phosphoglycerate kinase (2); Carbohydrate metabolism > plastidial glycolysis > phosphoglycerate mutase (7); Carbohydrate metabolism > plastidial glycolysis > enolase (2); Carbohydrate metabolism > plastidial glycolysis > pyruvate kinase (9)
